Pathway: Glycosylphosphatidylinositol (GPI)-anchor biosynthesis - Oncorhynchus mykiss (rainbow trout)
KEGG pathway omy00563
Organism: Oncorhynchus mykiss (rainbow trout) (Eukaryotes > Animals > Fishes > other Teleostei)
Derived from the reference map by orthology, which does not show that the pathway is active here.
Class: Metabolism > Glycan biosynthesis and metabolism

[GPI-anchor remodeling (module M00983, complete in this genome)]
Step 1: C22970 => C22971. C22970 + H2O <=> C22971 + Hexadecanoic acid (R13398, EC 3.-.-.-). Catalysed by GPI inositol-deacylase: pgap1 (110519983).
Step 2: C22971 => C22963. C22971 + H2O <=> C22963 + Ethanolamine phosphate (R13399, EC 3.1.-.-). Catalysed by ethanolamine phosphate phosphodiesterase: 110508252, 110510805, 110535250.
Step 3: C22963 => C22964. C22963 + H2O <=> C22964 + Unsaturated fatty acid (R13394, EC 3.1.1.-). Catalysed by post-GPI attachment to proteins factor 3: pgap3 (110491755).
Step 4: C22964 => C22965. C22964 + Stearoyl-CoA <=> C22965 + CoA (R13396, EC 2.3.1.-). Catalysed by post-GPI attachment to proteins factor 2: 110490123, 110503169.

[GPI-anchor biosynthesis, core oligosaccharide (module M00065, partly present)]
Step 1: 1-Phosphatidyl-D-myo-inositol => (GlcNAc)1 (Ino-P)1. UDP-N-acetyl-D-glucosamine + 1-Phosphatidyl-D-myo-inositol <=> UDP + G00143 (R05916, EC 2.4.1.198). Catalysed by phosphatidylinositol N-acetylglucosaminyltransferase subunit A: 110502009, piga (110520488); phosphatidylinositol N-acetylglucosaminyltransferase subunit H: pigh (100301757); phosphatidylinositol N-acetylglucosaminyltransferase subunit C: pigc (110521626); phosphatidylinositol N-acetylglucosaminyltransferase subunit P: pigp (100305323); dolichol phosphate-mannose biosynthesis regulatory protein: 100305272, dpm2 (110523272); phosphatidylinositol N-acetylglucosaminyltransferase subunit Y: zgc:162634 (100301683).
Step 2: (GlcNAc)1 (Ino-P)1 => (GlcN)1 (Ino-P)1. G00143 + H2O <=> G00144 + Acetate (R05917, EC 3.5.1.89). Catalysed by N-acetylglucosaminylphosphatidylinositol deacetylase: pigl (110538889).
Step 3: (GlcN)1 (Ino-P)1 => (GlcN)1 (Ino(acyl)-P)1. G00144 + Palmitoyl-CoA <=> G00145 + CoA (R05918, EC 2.3.-.-). Catalysed by glucosaminylphosphatidylinositol acyltransferase: pigw (110533292).
Step 4: (GlcN)1 (Ino(acyl)-P)1 => (GlcN)1 (Ino(acyl)-P)1 (Man)1. Dolichyl phosphate D-mannose + G00145 <=> Dolichyl phosphate + G00146 (R05919, EC 2.4.1.-). Catalysed by GPI mannosyltransferase 1 subunit M: pigm (110489810); GPI mannosyltransferase 1 subunit X: pigx (110524395).
Step 5: (GlcN)1 (Ino(acyl)-P)1 (Man)1 <=> (GlcN)1 (Ino(acyl)-P)1 (Man)2. G00146 + Dolichyl phosphate D-mannose <=> G13128 + Dolichyl phosphate (R12350, EC 2.4.1.-). Catalysed by GPI mannosyltransferase 2: pigv (110519931).
Step 6: (GlcN)1 (Ino(acyl)-P)1 (Man)2 <=> (GlcN)1 (Ino(acyl)-P)1 (Man)2 (EtN)1 (P)1. G13128 + Phosphatidylethanolamine <=> G00148 + 1,2-Diacyl-sn-glycerol (R12351, EC 2.7.-.-). Catalysed by GPI ethanolamine phosphate transferase 1: pign (110535420).
Step 7: (GlcN)1 (Ino(acyl)-P)1 (Man)2 (EtN)1 (P)1 => (GlcN)1 (Ino(acyl)-P)1 (Man)3 (EtN)1 (P)1. Dolichyl phosphate D-mannose + G00148 <=> Dolichyl phosphate + G00149 (R05922, EC 2.4.1.-). Catalysed by GPI mannosyltransferase 3: pigb (110526428).
Step 8: (GlcN)1 (Ino(acyl)-P)1 (Man)3 (EtN)1 (P)1 => (GlcN)1 (Ino(acyl)-P)1 (Man)3 (EtN)2 (P)2. Phosphatidylethanolamine + G00149 <=> 1,2-Diacyl-sn-glycerol + G13044 (R08107, EC 2.7.-.-). Catalysed by GPI ethanolamine phosphate transferase 2/3 subunit F: 110491389, 110498969; GPI ethanolamine phosphate transferase 3 subunit O: pigo (110523667).
Step 9: (GlcN)1 (Ino(acyl)-P)1 (Man)3 (EtN)2 (P)2 => (GlcN)1 (Ino(acyl)-P)1 (Man)3 (EtN)3 (P)3. Phosphatidylethanolamine + G13044 <=> 1,2-Diacyl-sn-glycerol + G13152 (R12702, EC 2.7.-.-). Catalysed by GPI ethanolamine phosphate transferase 2/3 subunit F: 110491389, 110498969.

[Further reactions]
(GlcN)1 (Ino(acyl)-P)1 (Man)4 (EtN)1 (P)1 + Phosphatidylethanolamine => (GlcN)1 (Ino(acyl)-P)1 (Man)4 (EtN)2 (P)2. Phosphatidylethanolamine + G00140 <=> 1,2-Diacyl-sn-glycerol + G00141 (R05923, EC 2.7.-.-). Catalysed by GPI ethanolamine phosphate transferase 2/3 subunit F: 110491389, 110498969; GPI ethanolamine phosphate transferase 3 subunit O: pigo.
(GlcN)1 (Ino(acyl)-P)1 (Man)4 (EtN)2 (P)2 + Phosphatidylethanolamine => (GlcN)1 (Ino(acyl)-P)1 (Man)4 (EtN)3 (P)3. Phosphatidylethanolamine + G00141 <=> 1,2-Diacyl-sn-glycerol + G00151 (R05924, EC 2.7.-.-). Catalysed by GPI ethanolamine phosphate transferase 2/3 subunit F: 110491389, 110498969.
C22972 => Hexadecanoic acid + C22966. C22972 + H2O <=> C22966 + Hexadecanoic acid (R12687, EC 3.-.-.-). Catalysed by GPI inositol-deacylase: pgap1.
C22966 => C22967. C22966 + H2O <=> C22967 + Unsaturated fatty acid (R13395, EC 3.1.1.-). Catalysed by post-GPI attachment to proteins factor 3: pgap3.
(GlcN)1 (Man)3 (EtN)2 (P)2 (protein)1 (Ino-P)1 => (GalNAc)1 (GlcN)1 (Man)3 (EtN)2 (P)2 (protein)1 (Ino-P)1. UDP-N-acetyl-D-galactosamine + G13046 <=> UDP + G13350 (R13390). Catalysed by post-GPI attachment to proteins factor 4: pgap4 (110493784).
(GalNAc)1 (GlcN)1 (Man)3 (EtN)2 (P)2 (protein)1 (Ino-P)1 => (Gal)1 (GalNAc)1 (GlcN)1 (Man)3 (EtN)2 (P)2 (protein)1 (Ino-P)1. UDP-D-galactose + G13350 <=> UDP + G13351 (R13391, EC 2.4.1.62). Catalysed by ganglioside galactosyltransferase: b3galt4 (110492437), 110531971.

[Other genes on the map]
gpaa1 (110530447): GPI-anchor transamidase subunit GAA1 [K05289]
pigk (110516648): GPI-anchor transamidase subunit K [K05290]
pigs (110510304): GPI-anchor transamidase subunit S [K05291]
pigt (110491828): GPI-anchor transamidase subunit T [K05292]
110527652: GPI-anchor transamidase subunit U [K05293]

[Modules complete in this genome]
GPI-anchor remodeling (M00983)
